One subsystem of EMBL GEMs Flavobacterium frigoris DSM 15719, a genome-scale metabolic model of Flavobacterium frigoris DSM 15719: 3 reactions and 2 genes.
The model file names no subsystems; reactions are grouped by the subsystem or pathway that their identifiers have in BiGG, VMH, KEGG or MetaCyc, so a group may be only a fragment of its pathway.

1. Fatty acid  CoA ligase  hexadecanoate, EC 6.2.1.3
   ATP + CoA + Hexadecanoate (n-C16:0) -> AMP + Palmitoyl-CoA (n-C16:0CoA) + Diphosphate  (cytosol)
   Genes: WP_074721428.1 or WP_074723046.1

2. Fatty acid  CoA ligase  hexadecenoate
   ATP + CoA + Hexadecenoate (n-C16:1) -> AMP + Hexadecenoyl-CoA (n-C16:1CoA) + Diphosphate  (cytosol)
   Genes: WP_074721428.1

3. Fatty acid  CoA ligase  octadecenoate
   ATP + CoA + Octadecenoate (n-C18:1) -> AMP + Octadecenoyl-CoA (n-C18:1CoA) + Diphosphate  (cytosol)
   Genes: WP_074721428.1

Subsystem: Fatty acid activation